Protein lipoylation via endogenous pathway in Fuerstiella marisgermanici

Class: Protein modification. Proteins placed by automatic annotation (unreviewed entries).

Sub-pathway: protein N(6)-(lipoyl)lysine from octanoyl-[acyl-carrier-protein]
Step 2 of 2: lipoyl synthase (EC 2.8.1.8). Genes: lipA (Fuma_04431, A0A1P8WL52)
  [[Fe-S] cluster scaffold protein carrying a second [4Fe-4S](2+) cluster] + N(6)-octanoyl-L-lysyl-[protein] + 2 oxidized [2Fe-2S]-[ferredoxin] + 2 S-adenosyl-L-methionine + 4 H(+) = [[Fe-S] cluster scaffold protein] + N(6)-[(R)-dihydrolipoyl]-L-lysyl-[protein] + 4 Fe(3+) + 2 hydrogen sulfide + 2 5'-deoxyadenosine + 2 L-methionine + 2 reduced [2Fe-2S]-[ferredoxin] [RHEA:16585]
